# Amino sugar and nucleotide sugar metabolism - Halobaculum magnesiiphilum
KEGG pathway hmp00520
Organism: Halobaculum magnesiiphilum (Prokaryotes > Archaea > Methanobacteriota > Halobaculum)
Genes are placed on KEGG's reference pathway by orthology. The organism may not use every step.
Class: Metabolism > Glycan biosynthesis and metabolism

UDP-GlcNAc biosynthesis, prokaryotes, Fru-6P => UDP-GlcNAc (module M00909, complete in this genome)
(1) D-Fructose 6-phosphate => D-Glucosamine 6-phosphate. L-Glutamine + D-Fructose 6-phosphate <=> L-Glutamate + D-Glucosamine 6-phosphate (R00768, EC 2.6.1.16). Catalysed by glutamine---fructose-6-phosphate transaminase (isomerizing): glmS (K6T50_17200).
(2) D-Glucosamine 6-phosphate <=> alpha-D-Glucosamine 1-phosphate. alpha-D-Glucosamine 1-phosphate <=> D-Glucosamine 6-phosphate (R02060, EC 5.4.2.10). Catalysed by phosphoglucosamine mutase: glmM (K6T50_17180).
(3) alpha-D-Glucosamine 1-phosphate => N-Acetyl-alpha-D-glucosamine 1-phosphate. Acetyl-CoA + alpha-D-Glucosamine 1-phosphate <=> CoA + N-Acetyl-alpha-D-glucosamine 1-phosphate (R05332, EC 2.3.1.157). Catalysed by UDP-N-acetylglucosamine diphosphorylase / glucose-1-phosphate thymidylyltransferase / UDP-N-acetylgalactosamine diphosphorylase / glucosamine-1-phosphate N-acetyltransferase / galactosamine-1-phosphate N-acetyltransferase: K6T50_17185, K6T50_17195.
(4) N-Acetyl-alpha-D-glucosamine 1-phosphate => UDP-N-acetyl-alpha-D-glucosamine. UTP + N-Acetyl-alpha-D-glucosamine 1-phosphate <=> Diphosphate + UDP-N-acetyl-alpha-D-glucosamine (R00416, EC 2.7.7.23). Catalysed by UDP-N-acetylglucosamine diphosphorylase / glucose-1-phosphate thymidylyltransferase / UDP-N-acetylgalactosamine diphosphorylase / glucosamine-1-phosphate N-acetyltransferase / galactosamine-1-phosphate N-acetyltransferase: K6T50_17185, K6T50_17195.

UDP-GalNAc biosynthesis, Fru-6P => UDP-GalNAc (module M01002, partly present)
(1) D-Fructose 6-phosphate => D-Glucosamine 6-phosphate. Reaction R00768 (glmS), as in step 1 of module M00909.
(2) D-Glucosamine 6-phosphate <=> D-Galactosamine 6-phosphate. Reaction R12220. No gene is listed for this step.
(3) D-Galactosamine 6-phosphate <=> alpha-D-Galactosamine 1-phosphate. Reaction R12221. No gene is listed for this step.
(4) alpha-D-Galactosamine 1-phosphate => N-Acetyl-alpha-D-galactosamine 1-phosphate. Acetyl-CoA + alpha-D-Galactosamine 1-phosphate <=> CoA + N-Acetyl-alpha-D-galactosamine 1-phosphate (R12242, EC 2.3.1.276). Catalysed by UDP-N-acetylglucosamine diphosphorylase / glucose-1-phosphate thymidylyltransferase / UDP-N-acetylgalactosamine diphosphorylase / glucosamine-1-phosphate N-acetyltransferase / galactosamine-1-phosphate N-acetyltransferase: K6T50_17185, K6T50_17195.
(5) N-Acetyl-alpha-D-galactosamine 1-phosphate <=> UDP-N-acetyl-D-galactosamine. UTP + N-Acetyl-alpha-D-galactosamine 1-phosphate <=> Diphosphate + UDP-N-acetyl-D-galactosamine (R10183, EC 2.7.7.83). Catalysed by UDP-N-acetylglucosamine diphosphorylase / glucose-1-phosphate thymidylyltransferase / UDP-N-acetylgalactosamine diphosphorylase / glucosamine-1-phosphate N-acetyltransferase / galactosamine-1-phosphate N-acetyltransferase: K6T50_17185, K6T50_17195.

UDP-Glc biosynthesis, Glc => UDP-Glc (module M00549, partly present)
(1) alpha-D-Glucose => alpha-D-Glucose 6-phosphate. ATP + alpha-D-Glucose <=> ADP + alpha-D-Glucose 6-phosphate (R01786, EC 2.7.1.2). Catalysed by glucokinase: K6T50_12120.
(2) alpha-D-Glucose 6-phosphate <=> D-Glucose 1-phosphate. D-Glucose 1-phosphate <=> alpha-D-Glucose 6-phosphate (R00959, EC 5.4.2.2). Catalysed by phosphomannomutase / phosphoglucomutase: glmM (K6T50_09255).
(3) D-Glucose 1-phosphate <=> UDP-glucose. Reaction R00289. No gene is listed for this step.

GDP-Man biosynthesis, Man => GDP-Man (module M01015, partly present)
(1) D-Mannose => D-Mannose 6-phosphate. Reaction R01326. No gene is listed for this step.
(2) D-Mannose 6-phosphate <=> D-Mannose 1-phosphate (R01818, EC 5.4.2.8). Catalysed by phosphomannomutase / phosphoglucomutase: glmM.
(3) D-Mannose 1-phosphate <=> GDP-mannose. GTP + D-Mannose 1-phosphate <=> Diphosphate + GDP-mannose (R00885, EC 2.7.7.13). Catalysed by mannose-1-phosphate guanylyltransferase: K6T50_09805.

Further reactions
- UDP-glucose => UDP-glucuronate. UDP-glucose + H2O + 2 NAD+ <=> UDP-glucuronate + 2 NADH + 2 H+ (R00286, EC 1.1.1.22). Catalysed by UDPglucose 6-dehydrogenase: K6T50_03500.
- UDP-glucose <=> UDP-alpha-D-galactose (R00291, EC 5.1.3.2). Catalysed by UDP-glucose 4-epimerase: K6T50_03400, K6T50_05395, K6T50_17140.
- alpha-D-Glucose 6-phosphate <=> beta-D-Fructose 6-phosphate (R02740, EC 5.3.1.9). Catalysed by glucose-6-phosphate isomerase: K6T50_07535.
- alpha-D-Glucose 6-phosphate <=> D-Fructose 6-phosphate (R13199, EC 5.3.1.9). Catalysed by glucose-6-phosphate isomerase: K6T50_07535.
- D-Glucose 1-phosphate => dTDP-glucose. dTTP + D-Glucose 1-phosphate <=> Diphosphate + dTDP-glucose (R02328, EC 2.7.7.24). Catalysed by glucose-1-phosphate thymidylyltransferase: K6T50_00425, K6T50_03505, K6T50_14785; UDP-N-acetylglucosamine diphosphorylase / glucose-1-phosphate thymidylyltransferase / UDP-N-acetylgalactosamine diphosphorylase / glucosamine-1-phosphate N-acetyltransferase / galactosamine-1-phosphate N-acetyltransferase: K6T50_17185, K6T50_17195.
- D-Fructose => D-Fructose 6-phosphate. ATP + D-Fructose <=> ADP + D-Fructose 6-phosphate (R00760, EC 2.7.1.4). Catalysed by fructokinase: K6T50_05870.

Modules complete in this genome
- UDP-GlcNAc biosynthesis, prokaryotes, Fru-6P => UDP-GlcNAc (M00909)
